Taurine and hypotaurine metabolism - Oxyura jamaicensis (ruddy duck)
KEGG pathway oja00430
Organism: Oxyura jamaicensis (ruddy duck) (Eukaryotes > Animals > Birds > Anseriformes)
Derived from the reference map by orthology, which does not show that the pathway is active here.
Only part of this genome's gene assignments is listed here.
Class: Metabolism > Metabolism of other amino acids

[Reactions]
* L-Cysteate => Taurine. L-Cysteate <=> Taurine + CO2 (R01682, EC 4.1.1.15). Catalysed by glutamate decarboxylase: GAD2 (118162673), GAD1 (118169952).
* Taurine => 5-L-Glutamyl-taurine. (5-L-Glutamyl)-peptide + Taurine <=> Peptide + 5-L-Glutamyl-taurine (R01687, EC 2.3.2.2). Catalysed by gamma-glutamyltranspeptidase / glutathione hydrolase: GGT7 (118176985); gamma-glutamyltranspeptidase / glutathione hydrolase / leukotriene-C4 hydrolase: GGT1 (118174855), GGT5 (118175041).
* Taurine => Taurocholate. Choloyl-CoA + Taurine <=> CoA + Taurocholate (R03720, EC 2.3.1.65). Catalysed by bile acid-CoA:amino acid N-acyltransferase: BAAT (118167344).
* 3-Sulfino-L-alanine => Hypotaurine. 3-Sulfino-L-alanine <=> Hypotaurine + CO2 (R02466, EC 4.1.1.15). Catalysed by glutamate decarboxylase: GAD2, GAD1.
